A KEGG organism pathway
Organism: Ovis aries (sheep) (Eukaryotes > Animals > Mammals > Artiodactyla)
Projected from a reference pathway through KEGG orthologs, so not all of it need apply to this organism.

## Interactions and regulation (reference wiring, genes placed by orthology)
- Key: -> activation, -| inhibition, => induced expression, =| repressed expression, --- binding, -+- dissociation, ..> indirect effect, -/- lost interaction, ... state change.
- UBA1/UBA7 --- UBA52 group (UBA52, RPS27A, UBB, UBC, 101110438 [RP-L40e], 101112274 [RP-S27Ae], 101122127 [RP-S27Ae], 105614945 [RP-S27Ae], 443297 [RP-S27Ae])
- PRKN -/- UBE2L3/UBE2L6; the complex of PSMA6 group (PSMA6, PSMA2, PSMA4, PSMA8, PSMA7, PSMA5, PSMA1, PSMA3, PSMB6, PSMB7, PSMB3, PSMB2, PSMB5, PSMB1, PSMB4, 101119057 [PSMB6]) + PSMC2 group (PSMC2, PSMC1, PSMC4, PSMC6, PSMC3, PSMC5, PSMD2, PSMD1, PSMD3, PSMD9, PSMD12, PSMD11, PSMD6, PSMD7, PSMD13, PSMD4, PSMD14, PSMD8, ADRM1); SNCA; GPR37; SEPTIN5; SNCAIP
- UBE2L3/UBE2L6 --- UBA52 group
- UBA52 group --- UBA52 group
- SNCA -| the complex of PSMA6 group + PSMC2 group
- SNCA -| HSPA5
- HSPA5 -| ATF6; ERN1; EIF2AK3
- ATF6 => DDIT3
- EIF2AK3 -> EIF2S1/101102204 [EIF2S1]/105603981 [EIF2S1]
- EIF2S1/101102204 [EIF2S1]/105603981 [EIF2S1] -> ATF4
- ATF4 => DDIT3
- ERN1 -> XBP1
- Adenosine -> ADORA2A
- ADORA2A -> GNAL/GNAS/101102411 [GNAS]
- GNAL/GNAS/101102411 [GNAS] -> ADCY5
- ADCY5 -> 3',5'-Cyclic AMP
- 3',5'-Cyclic AMP -> PRKACB/PRKACA
- Calcium cation -> CALML4 group (CALML4, CALM1, CALM3, CALML6, CALM2, 101105840 [CALM], 105614854 [CALM], 121820456 [CALM])
- CALML4 group -> CAMK2G group (CAMK2G, CAMK2D, CAMK2B, CAMK2A)
- CAMK2G group -> MAPT (phosphorylation)
- PRKN -> PLCG1
- PLCG1 -> D-myo-Inositol 1,4,5-trisphosphate; Diacylglycerol
- D-myo-Inositol 1,4,5-trisphosphate -> ITPR1/ITPR2/ITPR3
- ITPR1/ITPR2/ITPR3 -> Calcium cation
- PRKN -/- MAOA/MAOB
- SNCA -/- TH
- Dopamine -/- DRD2; DRD1
- DRD2 -/- GNAI2/GNAI3/GNAI1
- GNAI2/GNAI3/GNAI1 -/- ADCY5
- DRD1 -/- GNAL/GNAS/101102411 [GNAS]
- GNAL/GNAS/101102411 [GNAS] -/- ADCY5
- ADCY5 -/- 3',5'-Cyclic AMP
- 3',5'-Cyclic AMP -/- PRKACB/PRKACA
- SNCA -| SLC18A2/SLC18A1
- Rotenone -| ND1 group (ND1, ND2, ND3, ND4, ND4L, ND5, ND6, NDUFV1, NDUFV2, NDUFV3, NDUFA2, NDUFA3, NDUFA5, NDUFA6, NDUFA7, NDUFA8, NDUFA9, NDUFA10, NDUFAB1, NDUFA11, NDUFA12, NDUFA13, NDUFB1, NDUFB2, NDUFB3, NDUFB4, NDUFB5, NDUFB6, NDUFB7, NDUFB8, NDUFB9, NDUFB10, NDUFB11, NDUFS1, NDUFS2, NDUFS3, NDUFS4, NDUFS5, NDUFS6, NDUFS7, NDUFS8, NDUFC1, NDUFC2, 121815982 [NDUFA1], 101114379 [NDUFA5], 101116843 [NDUFAB1], 114115567 [NDUFB1], 114112897 [NDUFC1])
- Manganese -| SDHA group (SDHA, SDHB, SDHC, SDHD, 780442 [SDHD], 780772 [SDHD])
- 1-Methyl-4-phenylpyridinium -| ND1 group
- PINK1 -| ND1 group
- SNCA -| ND1 group
- Calcium cation -> VDAC1 group (VDAC1, SLC25A4, SLC25A5, SLC25A6, SLC25A31, PPIF, VDAC2, VDAC3, 101102042 [VDAC3])
- VDAC1 group -> 101104844 [CYC] group (101104844 [CYC], 101107359 [CYC], 101110611 [CYC], 101111101 [CYC], 101113375 [CYC], 101117527 [CYC], 101118037 [CYC], 101123328 [CYC], 105602596 [CYC], 105603035 [CYC], 106990092 [CYC], 106990363 [CYC], 114108777 [CYC], 114113248 [CYC], 114115222 [CYC], 114115598 [CYC], 114115604 [CYC], 114115652 [CYC], 114117847 [CYC])
- 101104844 [CYC] group -> CASP9
- CASP9 -> CASP3
- TRAP1 -| 101104844 [CYC] group
- PINK1 -/- HTRA2
- HTRA2 -| 101104844 [CYC] group
- APAF1 -> CASP9
- Maneb -| CYTB group (CYTB, UQCRH, 101113001 [UQCRFS1], 101113599 [CYC1], 101110095 [QCR1], 101102527 [QCR2], 101115589 [QCR6], 101108663 [QCR7], 101121420 [QCR8], 101108778 [QCR9])
- PINK1 -/- PRKN
- PRKN -/- MFN1/MFN2
- PARK7 -/- BCL2L1/101106158 [BCL2L1]/105610887 [BCL2L1]
- BCL2L1/101106158 [BCL2L1]/105610887 [BCL2L1] -/- BAX
- BAX -> 101104844 [CYC] group
- PRKN -/- BAX
- SNCA -| KIF5B group (KIF5B, KIF5C, KIF5A, KLC1, KLC2, KLC4, KLC3)
- TUBA4A group (TUBA4A, TUBAL3, TUBA8, 101108295 [TUBA], 101116286 [TUBA], 101118307 [TUBA], 101119975 [TUBA], 101120326 [TUBA], 105614728 [TUBA], 106990101 [TUBA], 114113987 [TUBA]) --- TUBB group (TUBB, TUBB6, TUBB4B, TUBB1, TUBB2B, TUBB4A, 101122734 [TUBB])
- Reactive oxygen species -| KEAP1; TXN2/TXN
- TXN2/TXN -| the complex of DAXX + MAP3K5
- the complex of DAXX + MAP3K5 -> MAPK8/MAPK10/MAPK9
- KEAP1 -| NFE2L2
- NFE2L2 => TXN2/TXN
- DAXX -/- PARK7; TP53
- PARK7 -/- the complex of DAXX + MAP3K5; NFE2L2; TP53
- TP53 => DUSP1

## Genes
- SDHA (100036762): succinate dehydrogenase [ubiquinone] flavoprotein subunit, mitochondrial [K00234; EC 1.3.5.1]
- SDHB (101108729): succinate dehydrogenase [ubiquinone] iron-sulfur subunit, mitochondrial isoform X3 [K00235; EC 1.3.5.1]
- SDHC (101105616): succinate dehydrogenase cytochrome b560 subunit, mitochondrial [K00236]
- SDHD (101111485): succinate dehydrogenase [ubiquinone] cytochrome b small subunit, mitochondrial isoform X1 [K00237]
- 780442: succinate dehydrogenase (ubiquinone) membrane anchor subunit [K00237]
- 780772: succinate dehydrogenase (ubiquinone) membrane anchor subunit [K00237]
- MAOA (101106401): amine oxidase [flavin-containing] A [K00274; EC 1.4.3.4]
- MAOB (101106659): amine oxidase [flavin-containing] B [K00274; EC 1.4.3.4]
- 101113001: cytochrome b-c1 complex subunit Rieske, mitochondrial [K00411; EC 7.1.1.8]
- CYTB (808260): ubiquinol-cytochrome c reductase cytochrome b subunit [K00412]
- 101113599: ubiquinol-cytochrome c reductase cytochrome c1 subunit [K00413]
- 101110095: ubiquinol-cytochrome c reductase core subunit 1 [K00414]
- 101102527: ubiquinol-cytochrome c reductase core subunit 2 [K00415]
- UQCRH (100270719): ubiquinol-cytochrome c reductase subunit 6 [K00416]
- 101115589: ubiquinol-cytochrome c reductase subunit 6 [K00416]
- 101108663: ubiquinol-cytochrome c reductase subunit 7 [K00417]
- 101121420: ubiquinol-cytochrome c reductase subunit 8 [K00418]
- 101108778: ubiquinol-cytochrome c reductase subunit 9 [K00419]
- TH (101120619): tyrosine 3-monooxygenase [K00501; EC 1.14.16.2]
- PLCG1 (101103341): 1-phosphatidylinositol 4,5-bisphosphate phosphodiesterase gamma-1 isoform X1 [K01116; EC 3.1.4.11]
- APAF1 (100135699): apoptotic protease-activating factor 1 isoform X2 [K02084]
- ATP8 (808253): F-type H+-transporting ATPase subunit 8 [K02125]
- ATP6 (808254): F-type H+-transporting ATPase subunit a [K02126]
- ATP5PB (101114570): F-type H+-transporting ATPase subunit b [K02127]
- 114118339: F-type H+-transporting ATPase subunit b [K02127]
- ATP5MC3 (101108285): F-type H+-transporting ATPase subunit c [K02128]
- 105615318: F-type H+-transporting ATPase subunit c [K02128]
- 114112591: F-type H+-transporting ATPase subunit c [K02128]
- ATP5MC1 (443410): F-type H+-transporting ATPase subunit c [K02128]
- ATP5MC2 (443542): F-type H+-transporting ATPase subunit c [K02128]
- ATP5PF (101113030): F-type H+-transporting ATPase subunit 6 [K02131]
- ATP5F1A (101111413): F-type H+-transporting ATPase subunit alpha [K02132]
- 101119460: F-type H+-transporting ATPase subunit alpha [K02132]
- ATP5F1B (101106318): ATP synthase subunit beta, mitochondrial [K02133; EC 7.1.2.2]
- ATP5F1D (101117502): F-type H+-transporting ATPase subunit delta [K02134]
- ATP5F1E (105606223): F-type H+-transporting ATPase subunit epsilon [K02135]
- 114113047: F-type H+-transporting ATPase subunit epsilon [K02135]
- ATP5F1C (101115299): F-type H+-transporting ATPase subunit gamma [K02136]
- ATP5PO (100305130): F-type H+-transporting ATPase subunit O [K02137]
- ATP5PD (100217408): F-type H+-transporting ATPase subunit d [K02138]
- 105603365: F-type H+-transporting ATPase subunit d [K02138]
- BAX (443059): apoptosis regulator BAX isoform X1 [K02159]
- CALML4 (100037684): calmodulin-like protein 4 isoform X1 [K02183]
- 101105840: calmodulin [K02183]
- CALM1 (101115216): calmodulin-1 isoform X2 [K02183]
- CALM3 (101116338): calmodulin-3 [K02183]
- CALML6 (101123572): LOW QUALITY PROTEIN: calmodulin-like protein 6 [K02183]
- 105614854: calmodulin-alpha [K02183]
- 121820456: calmodulin-1-like [K02183]
- CALM2 (443230): calmodulin [K02183]
- CASP3 (443031): caspase-3 isoform X1 [K02187; EC 3.4.22.56]
- COX1 (808251): cytochrome c oxidase subunit I [K02256; EC 7.1.1.9]
- COX2 (808252): cytochrome c oxidase subunit 2 [K02261]
- COX3 (808261): cytochrome c oxidase subunit 3 [K02262]
- COX5A (100170667): cytochrome c oxidase subunit 5a [K02264]
- 101117799: cytochrome c oxidase subunit 5a [K02264]
- 114117785: cytochrome c oxidase subunit 7A2, mitochondrial-like [K02270]
- 101108109: cytochrome c oxidase subunit 7B, mitochondrial-like [K02271]
- 114114909: cytochrome c oxidase subunit 7C, mitochondrial [K02272]
- 121817046: cytochrome c oxidase subunit 8C, mitochondrial [K02273]
- DAXX (100505403): death domain-associated protein 6 [K02308]
- PSMA1 (101118048): proteasome subunit alpha type-1 [K02725; EC 3.4.25.1]
- PSMA2 (101119978): proteasome subunit alpha type-2 [K02726; EC 3.4.25.1]
- PSMA3 (100381249): proteasome subunit alpha type-3 isoform X2 [K02727; EC 3.4.25.1]
- PSMA4 (101122816): proteasome subunit alpha type-4 [K02728; EC 3.4.25.1]
- PSMA5 (101104946): proteasome subunit alpha type-5 [K02729; EC 3.4.25.1]
- PSMA6 (100192424): proteasome subunit alpha type-6 [K02730; EC 3.4.25.1]
- PSMA8 (101117634): proteasome subunit alpha-type 8 isoform X2 [K02731; EC 3.4.25.1]
- PSMA7 (101121959): proteasome subunit alpha type-7 [K02731; EC 3.4.25.1]
- PSMB1 (101116408): proteasome subunit beta type-1 [K02732; EC 3.4.25.1]
- PSMB2 (101110188): proteasome subunit beta type-2 [K02734; EC 3.4.25.1]
- PSMB3 (101120589): proteasome subunit beta type-3 [K02735; EC 3.4.25.1]
- PSMB4 (101116188): proteasome subunit beta type-4 [K02736; EC 3.4.25.1]
- PSMB5 (101123468): proteasome subunit beta type-5 [K02737; EC 3.4.25.1]
- PSMB6 (101110950): proteasome subunit beta type-6 isoform X1 [K02738; EC 3.4.25.1]
- 101119057: proteasome subunit beta type-6-like [K02738; EC 3.4.25.1]
- PSMB7 (100135690): proteasome subunit beta type-7 [K02739; EC 3.4.25.1]
- 101110438: ubiquitin-large subunit ribosomal protein L40e [K02927]
- UBA52 (443296): ubiquitin-ribosomal protein eL40 fusion protein [K02927]
- RPS27A (100135694): ubiquitin-ribosomal protein eS31 fusion protein [K02977]
- 101112274: ubiquitin-ribosomal protein eS31 fusion protein-like [K02977]
- 101122127: ubiquitin-ribosomal protein eS31 fusion protein-like [K02977]
- 105614945: ubiquitin-like [K02977]
- 443297: ubiquitin-ribosomal protein eS31 fusion protein [K02977]
- PSMD2 (101120791): 26S proteasome non-ATPase regulatory subunit 2 [K03028]
- PSMD4 (100101235): 26S proteasome non-ATPase regulatory subunit 4 [K03029]
- PSMD14 (101108368): 26S proteasome non-ATPase regulatory subunit 14 isoform X1 [K03030]
- PSMD8 (101111572): 26S proteasome non-ATPase regulatory subunit 8 [K03031]
- PSMD1 (101122259): 26S proteasome non-ATPase regulatory subunit 1 isoform X2 [K03032]
- PSMD3 (101105833): 26S proteasome non-ATPase regulatory subunit 3 isoform X2 [K03033]
- PSMD12 (101107714): 26S proteasome non-ATPase regulatory subunit 12 [K03035]
- PSMD11 (101121105): 26S proteasome non-ATPase regulatory subunit 11 [K03036]
- PSMD6 (101119337): 26S proteasome non-ATPase regulatory subunit 6 isoform X1 [K03037]
- PSMD7 (101122881): 26S proteasome non-ATPase regulatory subunit 7 [K03038]
- PSMD13 (101104945): 26S proteasome non-ATPase regulatory subunit 13 isoform X2 [K03039]
- PSMC2 (101119977): 26S proteasome regulatory subunit 7 [K03061]
- PSMC1 (101120165): 26S proteasome regulatory subunit 4 isoform X1 [K03062]
- PSMC4 (101117608): 26S proteasome regulatory subunit 6B isoform X2 [K03063]
- PSMC6 (101116401): 26S proteasome regulatory subunit 10B isoform X2 [K03064]
- PSMC3 (101117873): 26S proteasome regulatory subunit 6A [K03065]
- PSMC5 (101104076): 26S proteasome regulatory subunit 8 [K03066]
- UBA1 (101117052): ubiquitin-like modifier-activating enzyme 1 [K03178; EC 6.2.1.45]
- 101102204: translation initiation factor 2 subunit 1 [K03237]
- EIF2S1 (101113414): eukaryotic translation initiation factor 2 subunit 1 [K03237]
- 105603981: translation initiation factor 2 subunit 1 [K03237]
- TXN2 (101121670): thioredoxin, mitochondrial [K03671]
- TXN (443439): thioredoxin [K03671]
- ND1 (808249): NADH dehydrogenase subunit 1 [K03878; EC 7.1.1.2]
- ND2 (808250): NADH dehydrogenase subunit 2 [K03879; EC 7.1.1.2]
- ND3 (808255): NADH dehydrogenase subunit 3 [K03880; EC 7.1.1.2]
- ND4 (808257): NADH dehydrogenase subunit 4 [K03881; EC 7.1.1.2]
- ND4L (808256): NADH dehydrogenase subunit 4L [K03882; EC 7.1.1.2]
- ND5 (808258): NADH dehydrogenase subunit 5 [K03883; EC 7.1.1.2]
- ND6 (808259): NADH dehydrogenase subunit 6 [K03884; EC 7.1.1.2]
- NDUFS1 (101115434): NADH-ubiquinone oxidoreductase 75 kDa subunit, mitochondrial [K03934; EC 7.1.1.2]
- NDUFS2 (101104108): NADH dehydrogenase [ubiquinone] iron-sulfur protein 2, mitochondrial [K03935; EC 7.1.1.2]
- NDUFS3 (101118985): NADH dehydrogenase [ubiquinone] iron-sulfur protein 3, mitochondrial [K03936; EC 7.1.1.2]
- NDUFS4 (101118899): NADH dehydrogenase (ubiquinone) Fe-S protein 4 [K03937]
- NDUFS5 (101118232): NADH dehydrogenase (ubiquinone) Fe-S protein 5 [K03938]
- NDUFS6 (101111395): NADH dehydrogenase (ubiquinone) Fe-S protein 6 [K03939]
- NDUFS7 (101114702): NADH dehydrogenase [ubiquinone] iron-sulfur protein 7, mitochondrial isoform X6 [K03940; EC 7.1.1.2]
- NDUFS8 (101112935): NADH dehydrogenase [ubiquinone] iron-sulfur protein 8, mitochondrial isoform X1 [K03941; EC 7.1.1.2]
- NDUFV1 (101121129): NADH dehydrogenase [ubiquinone] flavoprotein 1, mitochondrial [K03942; EC 7.1.1.2]
- NDUFV2 (101103690): NADH dehydrogenase [ubiquinone] flavoprotein 2, mitochondrial [K03943; EC 7.1.1.2]
- NDUFV3 (101105620): NADH dehydrogenase (ubiquinone) flavoprotein 3 [K03944]
- 121815982: NADH dehydrogenase [ubiquinone] 1 alpha subcomplex subunit 1 [K03945]
- NDUFA2 (101119470): NADH dehydrogenase (ubiquinone) 1 alpha subcomplex subunit 2 [K03946]
- NDUFA3 (101103257): NADH dehydrogenase (ubiquinone) 1 alpha subcomplex subunit 3 [K03947]
- 101114379: NADH dehydrogenase (ubiquinone) 1 alpha subcomplex subunit 5 [K03949]
- NDUFA5 (101123463): NADH dehydrogenase (ubiquinone) 1 alpha subcomplex subunit 5 [K03949]
- NDUFA6 (101114007): NADH dehydrogenase (ubiquinone) 1 alpha subcomplex subunit 6 [K03950]
- NDUFA7 (101103062): NADH dehydrogenase (ubiquinone) 1 alpha subcomplex subunit 7 [K03951]
- NDUFA8 (101114253): NADH dehydrogenase (ubiquinone) 1 alpha subcomplex subunit 8 [K03952]
- NDUFA9 (101115781): NADH dehydrogenase (ubiquinone) 1 alpha subcomplex subunit 9 [K03953]
- NDUFA10 (101122393): NADH dehydrogenase (ubiquinone) 1 alpha subcomplex subunit 10 [K03954]
- NDUFAB1 (101115773): NADH dehydrogenase (ubiquinone) 1 alpha/beta subcomplex 1, acyl-carrier protein [K03955]
- 101116843: NADH dehydrogenase (ubiquinone) 1 alpha/beta subcomplex 1, acyl-carrier protein [K03955]
- NDUFA11 (101108484): NADH dehydrogenase (ubiquinone) 1 alpha subcomplex subunit 11 [K03956]
- NDUFB1 (101113437): NADH dehydrogenase (ubiquinone) 1 beta subcomplex subunit 1 [K03957]
- 114115567: NADH dehydrogenase (ubiquinone) 1 beta subcomplex subunit 1 [K03957]
- NDUFB2 (101107189): NADH dehydrogenase (ubiquinone) 1 beta subcomplex subunit 2 [K03958]
- NDUFB3 (101106662): NADH dehydrogenase (ubiquinone) 1 beta subcomplex subunit 3 [K03959]
- NDUFB4 (101108353): NADH dehydrogenase (ubiquinone) 1 beta subcomplex subunit 4 [K03960]
- NDUFB5 (101108008): NADH dehydrogenase (ubiquinone) 1 beta subcomplex subunit 5 [K03961]
- NDUFB6 (100462693): NADH dehydrogenase (ubiquinone) 1 beta subcomplex subunit 6 [K03962]
- NDUFB7 (101121851): NADH dehydrogenase (ubiquinone) 1 beta subcomplex subunit 7 [K03963]
- NDUFB8 (100415906): NADH dehydrogenase (ubiquinone) 1 beta subcomplex subunit 8 [K03964]
- NDUFB9 (101106179): NADH dehydrogenase (ubiquinone) 1 beta subcomplex subunit 9 [K03965]
- NDUFB10 (101112370): NADH dehydrogenase (ubiquinone) 1 beta subcomplex subunit 10 [K03966]
- NDUFC1 (101116510): NADH dehydrogenase (ubiquinone) 1 subunit C1 [K03967]
- 114112897: NADH dehydrogenase (ubiquinone) 1 subunit C1 [K03967]
- NDUFC2 (101109923): NADH dehydrogenase (ubiquinone) 1 subunit C2 [K03968]
- DRD1 (100568292): D(1A) dopamine receptor [K04144]
- DRD2 (101113525): D(2) dopamine receptor [K04145]
- GPR37 (101107437): prosaposin receptor [K04243]
- ADORA2A (101112926): adenosine receptor A2a [K04266]
- PRKACB (101108785): cAMP-dependent protein kinase catalytic subunit beta isoform X1 [K04345; EC 2.7.11.11]
- PRKACA (443094): cAMP-dependent protein kinase catalytic subunit alpha [K04345; EC 2.7.11.11]
- ATF4 (100216465): cyclic AMP-dependent transcription factor ATF-4 [K04374]
- MAPT (101121024): microtubule-associated protein tau isoform X3 [K04380]
- CASP9 (101110953): caspase-9 isoform X2 [K04399; EC 3.4.22.62]
- MAP3K5 (101121018): mitogen-activated protein kinase kinase kinase 5 isoform X2 [K04426; EC 2.7.11.25]
- MAPK8 (101116201): mitogen-activated protein kinase 8 isoform X1 [K04440; EC 2.7.11.24]
- MAPK10 (101120665): mitogen-activated protein kinase 10 isoform X2 [K04440; EC 2.7.11.24]
- MAPK9 (101120826): mitogen-activated protein kinase 9 isoform X1 [K04440; EC 2.7.11.24]
- TP53 (443421): cellular tumor antigen p53 [K04451]
- DDIT3 (132657128): DNA damage-inducible transcript 3 protein [K04452]
- CAMK2G (101108884): calcium/calmodulin-dependent protein kinase type II subunit gamma isoform X10 [K04515; EC 2.7.11.17]
- CAMK2D (101113850): calcium/calmodulin-dependent protein kinase type II subunit delta isoform X4 [K04515; EC 2.7.11.17]
- CAMK2B (101118870): calcium/calmodulin-dependent protein kinase type II subunit beta isoform X1 [K04515; EC 2.7.11.17]
- CAMK2A (443453): calcium/calmodulin-dependent protein kinase type II subunit alpha isoform X1 [K04515; EC 2.7.11.17]
- SNCA (100294604): alpha-synuclein [K04528]
- UBE2L3 (101116512): ubiquitin-conjugating enzyme E2 L3 [K04552; EC 2.3.2.23]
- UBE2L6 (101121201): ubiquitin/ISG15-conjugating enzyme E2 L6 isoform X1 [K04553; EC 2.3.2.23]
- UBE2J2 (101107977): ubiquitin-conjugating enzyme E2 J2 isoform X2 [K04554; EC 2.3.2.23]
- UBE2G2 (101109321): ubiquitin-conjugating enzyme E2 G2 isoform X2 [K04555; EC 2.3.2.23]
- PRKN (101113503): E3 ubiquitin-protein ligase parkin isoform X1 [K04556; EC 2.3.2.31]
- SEPTIN5 (101109081): septin-5 isoform X4 [K04557]
- SNCAIP (101111543): synphilin-1 [K04558]
- SOD1 (100270717): superoxide dismutase [Cu-Zn] [K04565; EC 1.15.1.1]
- 101115136: superoxide dismutase, Cu-Zn family [K04565; EC 1.15.1.1]
- 101106158: bcl-2-like protein 1 [K04570]
- 105610887: LOW QUALITY PROTEIN: bcl-2-like protein 1 [K04570]
- BCL2L1 (443061): bcl-2-like protein 1 [K04570]
- GNAI2 (100302341): guanine nucleotide-binding protein G(i) subunit alpha-2 [K04630]
- GNAI3 (101103693): guanine nucleotide-binding protein G(i) subunit alpha-3 [K04630]
- GNAI1 (101116393): guanine nucleotide-binding protein G(i) subunit alpha-1 [K04630]
- 101102411: neuroendocrine secretory protein 55 [K04632]
- GNAS (101115640): guanine nucleotide-binding protein G(s) subunit alpha isoforms short isoform X5 [K04632]
- GNAL (101105461): guanine nucleotide-binding protein G(olf) subunit alpha isoform X1 [K04633]
- ITPR1 (101108864): inositol 1,4,5-trisphosphate receptor type 1 isoform X4 [K04958]
- ITPR2 (101113317): inositol 1,4,5-trisphosphate receptor type 2 isoform X2 [K04959]
- ITPR3 (114109674): inositol 1,4,5-trisphosphate receptor type 3 isoform X2 [K04960]
- RYR3 (101111289): ryanodine receptor 3 [K04963]
- SLC6A3 (101111908): sodium-dependent dopamine transporter [K05036]
- UCHL1 (101117250): ubiquitin carboxyl-terminal hydrolase isozyme L1 isoform X3 [K05611; EC 3.4.19.12]
- NFE2L2 (101104966): nuclear factor erythroid 2-related factor 2 isoform X2 [K05638]
- PARK7 (101119489): Parkinson disease protein 7 [K05687; EC 3.5.1.124]
- PINK1 (101102131): serine/threonine-protein kinase PINK1, mitochondrial isoform X1 [K05688; EC 2.7.11.1]
- VDAC1 (100145866): voltage-dependent anion-selective channel protein 1 [K05862]
- SLC25A4 (100147787): ADP/ATP translocase 1 [K05863]
- SLC25A5 (100147788): ADP/ATP translocase 2 [K05863]
- SLC25A6 (100147789): ADP/ATP translocase 3 [K05863]
- SLC25A31 (101122465): ADP/ATP translocase 4 [K05863]
- MFN2 (101110526): mitofusin 2 [K06030; EC 3.6.5.-]
- ADRM1 (101112587): proteasomal ubiquitin receptor ADRM1 [K06691]
- PSMD9 (101122384): 26S proteasome non-ATPase regulatory subunit 9 [K06693]
- TUBA4A (100302357): tubulin alpha-4A chain [K07374]
- TUBAL3 (101107301): tubulin alpha chain-like 3 isoform X1 [K07374]
- 101108295: LOW QUALITY PROTEIN: tubulin alpha-3 chain [K07374]
- 101116286: tubulin alpha-1D chain [K07374]
- 101118307: tubulin alpha-3 chain isoform X1 [K07374]
- TUBA8 (101118605): tubulin alpha-8 chain [K07374]
- 101119975: tubulin alpha-1A chain isoform X1 [K07374]
- 101120326: tubulin alpha-1B chain [K07374]
- 105614728: tubulin alpha-1C chain isoform X1 [K07374]
- 106990101: tubulin alpha-1B chain isoform X1 [K07374]
- 114113987: tubulin alpha-1C chain-like isoform X1 [K07374]
- TUBB (100303606): tubulin beta chain [K07375]
- TUBB6 (101106224): tubulin beta-6 chain [K07375]
- TUBB4B (101109608): tubulin beta-4B chain [K07375]
- TUBB1 (101115144): tubulin beta-1 chain [K07375]
- TUBB2B (101122475): tubulin beta-2B chain [K07375]
- 101122734: tubulin beta-2A chain [K07375]
- TUBB4A (105609865): tubulin beta-4A chain [K07375]
- ADCY5 (105602258): adenylate cyclase type 5 [K08045; EC 4.6.1.1]
- SLC18A2 (101104796): synaptic vesicular amine transporter [K08155]
- SLC18A1 (101121491): chromaffin granule amine transporter isoform X1 [K08155]
- HTRA2 (101120228): serine protease HTRA2, mitochondrial [K08669; EC 3.4.21.108]
- 101104844: cytochrome c-like [K08738]
- 101107359: cytochrome c [K08738]
- 101110611: cytochrome c-like [K08738]
- 101111101: cytochrome c-like [K08738]
- 101113375: cytochrome c-like [K08738]
- 101117527: cytochrome c [K08738]
- 101118037: cytochrome c-like [K08738]
- 101123328: cytochrome c-like [K08738]
- 105602596: cytochrome c-like [K08738]
- 105603035: cytochrome c-like [K08738]
- 106990092: cytochrome c [K08738]
- 106990363: cytochrome c-like [K08738]
- 114108777: cytochrome c [K08738]
- 114113248: cytochrome c-like [K08738]
- 114115222: cytochrome c [K08738]
- 114115598: cytochrome c-like [K08738]
- 114115604: cytochrome c-like [K08738]
- 114115652: cytochrome c-like [K08738]
- 114117847: cytochrome c-like [K08738]
- UBC (101115230): LOW QUALITY PROTEIN: polyubiquitin-C [K08770]
- UBB (443016): polyubiquitin-B [K08770]
- LRRK2 (101111447): leucine-rich repeat serine/threonine-protein kinase 2 isoform X1 [K08844; EC 2.7.11.1]
- ERN1 (101102746): serine/threonine-protein kinase/endoribonuclease IRE1 [K08852; EC 2.7.11.1, 3.1.26.-]
- EIF2AK3 (101110042): eukaryotic translation initiation factor 2-alpha kinase 3 isoform X2 [K08860; EC 2.7.11.1]
- XBP1 (100037692): X box-binding protein 1 [K09027]
- ATF6 (541606): cyclic AMP-dependent transcription factor ATF-6 alpha [K09054]
- TRAP1 (101123343): TNF receptor-associated protein 1 [K09488]
- HSPA5 (780447): endoplasmic reticulum chaperone BiP [K09490; EC 5.6.1.10]
- PPIF (101111516): peptidyl-prolyl cis-trans isomerase F, mitochondrial [K09565; EC 5.2.1.8]
- KIF5B (100037703): kinesin-1 heavy chain isoform X1 [K10396; EC 5.6.1.3]
- KIF5C (101113663): kinesin heavy chain [K10396; EC 5.6.1.3]
- KIF5A (101119383): kinesin heavy chain isoform X2 [K10396; EC 5.6.1.3]
- KLC1 (101102677): kinesin light chain 1 isoform X3 [K10407]
- KLC2 (101104701): kinesin light chain 2 isoform X1 [K10407]
- KLC4 (101113441): kinesin light chain 4 isoform X2 [K10407]
- KLC3 (101116082): kinesin light chain 3 [K10407]
- KEAP1 (101113845): kelch-like ECH-associated protein 1 isoform X2 [K10456]
- UBE2J1 (101110601): ubiquitin-conjugating enzyme E2 J1 isoform X2 [K10578; EC 2.3.2.23]
- UBA7 (101123668): ubiquitin-like modifier-activating enzyme 7 isoform X1 [K10698; EC 6.2.1.45]
- NDUFB11 (101117734): NADH dehydrogenase (ubiquinone) 1 beta subcomplex subunit 11 [K11351]
- NDUFA12 (100270720): NADH dehydrogenase (ubiquinone) 1 alpha subcomplex subunit 12 [K11352]
- NDUFA13 (101104823): NADH dehydrogenase (ubiquinone) 1 alpha subcomplex subunit 13 [K11353]
- SLC39A3 (100147781): zinc transporter ZIP3 [K14709]
- SLC39A1 (100302552): zinc transporter ZIP1 [K14709]
- SLC39A2 (100302553): zinc transporter ZIP2 [K14709]
- SLC39A4 (101108060): zinc transporter ZIP4 [K14710]
- SLC39A5 (101102637): zinc transporter ZIP5 isoform X2 [K14711]
- SLC39A6 (100302554): zinc transporter ZIP6 [K14712]
- SLC39A7 (100302555): zinc transporter SLC39A7 precursor [K14713]
- SLC39A8 (101108488): metal cation symporter ZIP8 isoform X2 [K14714]
- SLC39A9 (101118105): zinc transporter ZIP9 [K14715]
- SLC39A10 (101119019): zinc transporter ZIP10 isoform X1 [K14716]
- SLC39A11 (101114288): zinc transporter ZIP11 isoform X1 [K14717]
- SLC39A12 (101111648): zinc transporter ZIP12 isoform X1 [K14718]
- SLC39A13 (100302551): zinc transporter ZIP13 precursor [K14719]
- SLC39A14 (101116017): metal cation symporter ZIP14 isoform X1 [K14720]
- VDAC2 (101103533): voltage-dependent anion-selective channel protein 2 [K15040]
- 101102042: voltage-dependent anion-selective channel protein 3-like [K15041]
- VDAC3 (101118850): voltage-dependent anion-selective channel protein 3 [K15041]
- MCU (101115342): calcium uniporter protein, mitochondrial isoform X2 [K20858]
- DUSP1 (101107632): dual specificity protein phosphatase 1 [K21278; EC 3.1.3.16, 3.1.3.48]
- MFN1 (101109233): mitofusin 1 [K21356; EC 3.6.5.-]
- SLC11A2 (101115614): natural resistance-associated macrophage protein 2 isoform X1 [K21398]
- 101116391: LOW QUALITY PROTEIN: natural resistance-associated macrophage protein 2-like [K21398]
- 101116975: natural resistance-associated macrophage protein 2-like isoform X1 [K21398]

This pathway is Parkinson disease - Ovis aries (sheep).
KEGG pathway oas05012
Class: Human Diseases > Neurodegenerative disease

Parkinson disease (PD) is a progressive neurodegenerative movement disorder that results primarily from the death of dopaminergic (DA) neurons in the substantia nigra pars compacta (SNc). Both environmental factors and mutations in familial PD-linked genes such as SNCA, Parkin, DJ-1, PINK1 and LRRK2 are associated with PD pathogenesis. These pathogenic mutations and environmental factors are known to cause disease due to oxidative stress, intracellular Ca2+ homeostasis impairment, mitochondrial dysfunctions and altered protein handling compromising key roles of DA neuronal function and survival. The demise of DA neurons located in the SNc leads to a drop in the dopaminergic input to the striatum, which is hypothesized to impede movement by inducing hypo and hyper activity in striatal spiny projection neurons (SPNs) of the direct (dSPNs) and indirect (iSPNs) pathways in the basal ganglia, respectively.
